Chondroitin sulfate biosynthesis in Glossina austeni

Class: Glycan metabolism. Proteins placed by automatic annotation (unreviewed entries).

Member: protein xylosyltransferase (EC 2.4.2.26). Genes: GAUT017422 (A0A1A9UVT9)
  L-seryl-[protein] + UDP-alpha-D-xylose = 3-O-(beta-D-xylosyl)-L-seryl-[protein] + UDP + H(+) [RHEA:50192]
